# Phosphatidylinositol signaling system - Oncorhynchus tshawytscha (Chinook salmon)
KEGG pathway otw04070
Organism: Oncorhynchus tshawytscha (Chinook salmon) (Eukaryotes > Animals > Fishes > other Teleostei)
Projected from a reference pathway through KEGG orthologs, so not all of it need apply to this organism.
Class: Environmental Information Processing > Signal transduction

## Reactions
* 1D-myo-Inositol 3-phosphate => myo-Inositol. 1D-myo-Inositol 3-phosphate + H2O <=> myo-Inositol + Orthophosphate (R01187, EC 3.1.3.25). Catalysed by myo-inositol-1(or 4)-monophosphatase: 112216576, impa2 (112227789), impa1 (112234167).
* myo-Inositol + CDP-diacylglycerol => 1-Phosphatidyl-D-myo-inositol. CDP-diacylglycerol + myo-Inositol <=> CMP + 1-Phosphatidyl-D-myo-inositol (R01802, EC 2.7.8.11). Catalysed by CDP-diacylglycerol--inositol 3-phosphatidyltransferase: cdipt (112258409).
* 1-Phosphatidyl-D-myo-inositol => 1,2-Diacyl-sn-glycerol + Inositol 1-phosphate. 1-Phosphatidyl-D-myo-inositol + H2O <=> Inositol 1-phosphate + 1,2-Diacyl-sn-glycerol (R03332, EC 3.1.4.11). Catalysed by phosphatidylinositol phospholipase C, gamma-1: plcg1 (112222319), 112251330; phosphatidylinositol phospholipase C, delta: plcd3b (112223817), plcd4b (112225128), 112227605, 112235269, 112235892, plcd4a (112253893), 112258602, 112258636, 112259672; phosphatidylinositol phospholipase C, beta: 112214487, 112217984, 112241085, 112246821, 112251519, 112251520, 112255750, 112262454; phosphatidylinositol phospholipase C, gamma-2: plcg2 (112252303); phosphatidylinositol phospholipase C, epsilon: 112223466, 112224760, 112247188, 112256030; phosphatidylinositol phospholipase C, zeta: 112220510.
* Inositol 1-phosphate => myo-Inositol. Inositol 1-phosphate + H2O <=> myo-Inositol + Orthophosphate (R01185, EC 3.1.3.25). Catalysed by myo-inositol-1(or 4)-monophosphatase: 112216576, impa2, impa1.
* 1,2-Diacyl-sn-glycerol => Phosphatidate. ATP + 1,2-Diacyl-sn-glycerol <=> ADP + Phosphatidate (R02240, EC 2.7.1.107). Catalysed by diacylglycerol kinase (ATP): si:dkey-172j4.3 (112214498), 112215043, 112215931, 112216243, 112216676, dgki (112217160), dgkzb (112218298), 112221848, 112223025, dgkb (112223680), 112224228, dgkg (112224251), 112224720, 112225310, 112225602, 112230339, 112238399, 112245509, 112249011, 112256151, 112264172.
* Phosphatidate => CDP-diacylglycerol. CTP + Phosphatidate <=> Diphosphate + CDP-diacylglycerol (R01799, EC 2.7.7.41). Catalysed by phosphatidate cytidylyltransferase: 112248055, 112248653, 112249418, 112262686.
* 1-Phosphatidyl-D-myo-inositol => 1-Phosphatidyl-1D-myo-inositol 4-phosphate. ATP + 1-Phosphatidyl-D-myo-inositol <=> ADP + 1-Phosphatidyl-1D-myo-inositol 4-phosphate (R03361, EC 2.7.1.67). Catalysed by phosphatidylinositol 4-kinase A: 112219586, 112257265; phosphatidylinositol 4-kinase type 2: 112241206, pi4k2a (112242189), 112247663, 112256645, 121844933; phosphatidylinositol 4-kinase B: pi4kb (112225528), 112229757, 112232390.
* 1-Phosphatidyl-1D-myo-inositol 4-phosphate => 1-Phosphatidyl-D-myo-inositol 4,5-bisphosphate. ATP + 1-Phosphatidyl-1D-myo-inositol 4-phosphate <=> ADP + 1-Phosphatidyl-D-myo-inositol 4,5-bisphosphate (R03469, EC 2.7.1.68). Catalysed by 1-phosphatidylinositol-4-phosphate 5-kinase: pip5k1ba (112220399), 112227340, 112230514, 112235378, pip5k1bb (112248588), pip5k1ca (112250823), 112252223, 112260798, 112263935, 112266614, 121846138.
* 1-Phosphatidyl-D-myo-inositol 4,5-bisphosphate => D-myo-Inositol 1,4,5-trisphosphate + 1,2-Diacyl-sn-glycerol. 1-Phosphatidyl-D-myo-inositol 4,5-bisphosphate + H2O <=> D-myo-Inositol 1,4,5-trisphosphate + 1,2-Diacyl-sn-glycerol (R03435, EC 3.1.4.11). Catalysed by phosphatidylinositol phospholipase C, gamma-1: plcg1, 112251330; phosphatidylinositol phospholipase C, delta: plcd3b, plcd4b, 112227605, 112235269, 112235892, plcd4a, 112258602, 112258636, 112259672; phosphatidylinositol phospholipase C, beta: 112214487, 112217984, 112241085, 112246821, 112251519, 112251520, 112255750, 112262454; phosphatidylinositol phospholipase C, gamma-2: plcg2; phosphatidylinositol phospholipase C, epsilon: 112223466, 112224760, 112247188, 112256030; phosphatidylinositol phospholipase C, zeta: 112220510.
* D-myo-Inositol 1,4,5-trisphosphate => 1D-myo-Inositol 1,4-bisphosphate. D-myo-Inositol 1,4,5-trisphosphate + H2O <=> 1D-myo-Inositol 1,4-bisphosphate + Orthophosphate (R03394, EC 3.1.3.56). Catalysed by inositol polyphosphate 5-phosphatase INPP5A: 112248486, 112252846, 112253060, 112262914.
* 1D-myo-Inositol 1,4-bisphosphate => myo-Inositol 4-phosphate. 1D-myo-Inositol 1,3,4-trisphosphate + H2O <=> D-myo-Inositol 3,4-bisphosphate + Orthophosphate (R03427, EC 3.1.3.57). Catalysed by inositol polyphosphate 1-phosphatase: inpp1 (112215856).
* myo-Inositol 4-phosphate => myo-Inositol. myo-Inositol 4-phosphate + H2O <=> myo-Inositol + Orthophosphate (R01186, EC 3.1.3.25). Catalysed by myo-inositol-1(or 4)-monophosphatase: 112216576, impa2, impa1.
* D-myo-Inositol 1,4,5-trisphosphate => 1D-myo-Inositol 1,3,4,5-tetrakisphosphate. ATP + D-myo-Inositol 1,4,5-trisphosphate <=> ADP + 1D-myo-Inositol 1,3,4,5-tetrakisphosphate (R03433, EC 2.7.1.127). Catalysed by 1D-myo-inositol-triphosphate 3-kinase: itpkb (112217348), 112221172, 112228700, 112244719, 112250337, 112255916, 112256528, 112257695, 112261997, 112266736.
* 1D-myo-Inositol 1,3,4,5-tetrakisphosphate => 1D-myo-Inositol 1,3,4-trisphosphate. 1D-myo-Inositol 1,3,4,5-tetrakisphosphate + H2O <=> 1D-myo-Inositol 1,3,4-trisphosphate + Orthophosphate (R03430, EC 3.1.3.56). Catalysed by inositol polyphosphate 5-phosphatase INPP5A: 112248486, 112252846, 112253060, 112262914.
* 1D-myo-Inositol 1,3,4-trisphosphate => D-myo-Inositol 3,4-bisphosphate. 1D-myo-Inositol 1,4-bisphosphate + H2O <=> myo-Inositol 4-phosphate + Orthophosphate (R03393, EC 3.1.3.57). Catalysed by inositol polyphosphate 1-phosphatase: inpp1.
* 1D-myo-Inositol 1,3,4-trisphosphate => 1D-myo-Inositol 1,3,4,6-tetrakisphosphate. ATP + 1D-myo-Inositol 1,3,4-trisphosphate <=> ADP + 1D-myo-Inositol 1,3,4,6-tetrakisphosphate (R03429, EC 2.7.1.159). Catalysed by inositol-1,3,4-trisphosphate 5/6-kinase / inositol-tetrakisphosphate 1-kinase: itpk1a (112250446), itpk1b (112256745), 112261728, 112265274.
* 1D-myo-Inositol 1,3,4,6-tetrakisphosphate => 1D-myo-Inositol 1,3,4,5,6-pentakisphosphate. ATP + 1D-myo-Inositol 1,3,4,6-tetrakisphosphate <=> ADP + 1D-myo-Inositol 1,3,4,5,6-pentakisphosphate (R03478, EC 2.7.1.140). Catalysed by inositol-polyphosphate multikinase: 112223433, ipmkb (112224288).
* 1D-myo-Inositol 1,3,4,5,6-pentakisphosphate => Phytic acid. Phytic acid + ADP <=> 1D-myo-Inositol 1,3,4,5,6-pentakisphosphate + ATP (R05202, EC 2.7.1.158). Catalysed by inositol-pentakisphosphate 2-kinase: 112222097, ippk (112235151).
* Phytic acid => 1-Diphosinositol pentakisphosphate. ATP + Phytic acid <=> ADP + 1-Diphosinositol pentakisphosphate (R05799, EC 2.7.4.24). Catalysed by inositol-hexakisphosphate/diphosphoinositol-pentakisphosphate 1-kinase: 112218283, ppip5k2 (112219987), 112244410, 112247920, 112263871.
* 1-Diphosinositol pentakisphosphate => 1D-myo-Inositol 1,5-bis(diphosphate) 2,3,4,6-tetrakisphosphate. ATP + 1-Diphosinositol pentakisphosphate <=> ADP + 1D-myo-Inositol 1,5-bis(diphosphate) 2,3,4,6-tetrakisphosphate (R10548, EC 2.7.4.21). Catalysed by inositol-hexakisphosphate 5-kinase: 112217234, 112219483, 112241649, 112254402, 112254635, ip6k1 (112255368).
* Phytic acid => 5-PP-InsP5. ATP + Phytic acid <=> ADP + 5-PP-InsP5 (R09087, EC 2.7.4.21). Catalysed by inositol-hexakisphosphate 5-kinase: 112217234, 112219483, 112241649, 112254402, 112254635, ip6k1.
* 5-PP-InsP5 => 1D-myo-Inositol 1,5-bis(diphosphate) 2,3,4,6-tetrakisphosphate. ATP + 5-PP-InsP5 <=> ADP + 1D-myo-Inositol 1,5-bis(diphosphate) 2,3,4,6-tetrakisphosphate (R08964, EC 2.7.4.24). Catalysed by inositol-hexakisphosphate/diphosphoinositol-pentakisphosphate 1-kinase: 112218283, ppip5k2, 112244410, 112247920, 112263871.
* 1D-myo-Inositol 1,3,4-trisphosphate => D-myo-Inositol 1,3-bisphosphate. 1D-myo-Inositol 1,3,4-trisphosphate + H2O <=> D-myo-Inositol 1,3-bisphosphate + Orthophosphate (R10950, EC 3.1.3.66). Catalysed by inositol polyphosphate-4-phosphatase: 112224627, 112225360, 112234711, 112237419, 112266371, 121846757.
* D-myo-Inositol 1,3-bisphosphate => Inositol 1-phosphate. D-myo-Inositol 1,3-bisphosphate + H2O <=> Inositol 1-phosphate + Orthophosphate (R03330, EC 3.1.3.64). Catalysed by myotubularin: 112214515, 112237504.
* 1D-myo-Inositol 1,3,4,5-tetrakisphosphate => 1D-myo-Inositol 1,3,4,5,6-pentakisphosphate. ATP + 1D-myo-Inositol 1,3,4,5-tetrakisphosphate <=> ADP + 1D-myo-Inositol 1,3,4,5,6-pentakisphosphate (R10953, EC 2.7.1.151). Catalysed by inositol-polyphosphate multikinase: 112223433, ipmkb.
* D-myo-Inositol 1,4,5-trisphosphate => 1D-myo-Inositol 1,4,5,6-tetrakisphosphate. ATP + D-myo-Inositol 1,4,5-trisphosphate <=> ADP + 1D-myo-Inositol 1,4,5,6-tetrakisphosphate (R05800, EC 2.7.1.151). Catalysed by inositol-polyphosphate multikinase: 112223433, ipmkb.
* 1D-myo-Inositol 1,4,5,6-tetrakisphosphate => 1D-myo-Inositol 1,3,4,5,6-pentakisphosphate. ATP + 1D-myo-Inositol 1,4,5,6-tetrakisphosphate <=> ADP + 1D-myo-Inositol 1,3,4,5,6-pentakisphosphate (R05801, EC 2.7.1.151). Catalysed by inositol-polyphosphate multikinase: 112223433, ipmkb.
* 1-Phosphatidyl-D-myo-inositol 4,5-bisphosphate => 1-Phosphatidyl-1D-myo-inositol 4-phosphate. 1-Phosphatidyl-D-myo-inositol 4,5-bisphosphate + H2O <=> 1-Phosphatidyl-1D-myo-inositol 4-phosphate + Orthophosphate (R04404, EC 3.1.3.36). Catalysed by inositol polyphosphate 5-phosphatase INPP5B/F: 112221081, 112233599, 112246112, ocrl (112256368); inositol polyphosphate 5-phosphatase INPP5E: inpp5e (112232800), 112263110; synaptojanin: synj1 (112251278).
* 1-Phosphatidyl-1D-myo-inositol 4-phosphate => 1-Phosphatidyl-1D-myo-inositol 3,4-bisphosphate. ATP + 1-Phosphatidyl-1D-myo-inositol 4-phosphate <=> ADP + 1-Phosphatidyl-1D-myo-inositol 3,4-bisphosphate (R05795, EC 2.7.1.154). Catalysed by phosphatidylinositol-4-phosphate 3-kinase: 112218269, 112244846, 112255311, 112259204; phosphoinositide-3-kinase regulatory subunit alpha/beta/delta: pik3r1 (112220315), 112226747, 112230790, 112234933, 112244626, 112248937, 112250738, 112250872, 112252131, 112260309, 112260699.
* 1-Phosphatidyl-1D-myo-inositol 3,4-bisphosphate => 1-Phosphatidyl-1D-myo-inositol 3-phosphate. D-myo-Inositol 3,4-bisphosphate + H2O <=> 1D-myo-Inositol 3-phosphate + Orthophosphate (R04372, EC 3.1.3.66). Catalysed by inositol polyphosphate-4-phosphatase: 112224627, 112225360, 112234711, 112237419, 112266371, 121846757.
* 1-Phosphatidyl-1D-myo-inositol 3-phosphate => 1-Phosphatidyl-D-myo-inositol. 1-Phosphatidyl-1D-myo-inositol 3-phosphate + H2O <=> 1-Phosphatidyl-D-myo-inositol + Orthophosphate (R03363, EC 3.1.3.64, 3.1.3.67). Catalysed by myotubularin: 112214515, 112237504; phosphatidylinositol-3,4,5-trisphosphate 3-phosphatase and dual-specificity protein phosphatase PTEN: 112223442, 112224277, 112253032, 112254533.
* 1-Phosphatidyl-D-myo-inositol => 1-Phosphatidyl-1D-myo-inositol 3-phosphate. ATP + 1-Phosphatidyl-D-myo-inositol <=> ADP + 1-Phosphatidyl-1D-myo-inositol 3-phosphate (R03362, EC 2.7.1.137, 2.7.1.154). Catalysed by phosphatidylinositol 3-kinase: 112214613; phosphatidylinositol-4-phosphate 3-kinase: 112218269, 112244846, 112255311, 112259204; phosphoinositide-3-kinase regulatory subunit alpha/beta/delta: pik3r1, 112226747, 112230790, 112234933, 112244626, 112248937, 112250738, 112250872, 112252131, 112260309, 112260699.
* 1-Phosphatidyl-1D-myo-inositol 3-phosphate => 1-Phosphatidyl-1D-myo-inositol 3,5-bisphosphate. ATP + 1-Phosphatidyl-1D-myo-inositol 3-phosphate <=> ADP + 1-Phosphatidyl-1D-myo-inositol 3,5-bisphosphate (R05802, EC 2.7.1.150). Catalysed by 1-phosphatidylinositol-3-phosphate 5-kinase: 112225608, 112238212.
* 1-Phosphatidyl-1D-myo-inositol 3,5-bisphosphate => 1-Phosphatidyl-1D-myo-inositol 5-phosphate. 1-Phosphatidyl-1D-myo-inositol 3,5-bisphosphate + H2O <=> 1-Phosphatidyl-1D-myo-inositol 5-phosphate + Orthophosphate (R10928, EC 3.1.3.95). Catalysed by myotubularin: 112214515, 112237504; myotubularin-related protein 1/2: mtmr1a (112214516), 112228670, 112237505, mtmr2 (112257738); myotubularin-related protein 3/4: mtmr4 (112239701), 112248360, 112258344, mtmr3 (112263041); myotubularin-related protein 6/7/8: 112227653, mtmr6 (112237655), mtmr8 (112250241), mtmr7a (112257028), mtmr7b (112261262); myotubularin-related protein 14: 112246236, mtmr14 (112267540).
* 1-Phosphatidyl-1D-myo-inositol 5-phosphate => 1-Phosphatidyl-D-myo-inositol 4,5-bisphosphate. ATP + 1-Phosphatidyl-1D-myo-inositol 5-phosphate <=> ADP + 1-Phosphatidyl-D-myo-inositol 4,5-bisphosphate (R05803, EC 2.7.1.149). Catalysed by 1-phosphatidylinositol-5-phosphate 4-kinase: pip4k2aa (112215477), 112216340, 112216371, pip4k2ca (112221741), 112245672, 112264471.
* 1-Phosphatidyl-D-myo-inositol 4,5-bisphosphate => Phosphatidylinositol-3,4,5-trisphosphate. ATP + 1-Phosphatidyl-D-myo-inositol 4,5-bisphosphate <=> ADP + Phosphatidylinositol-3,4,5-trisphosphate (R04545, EC 2.7.1.153). Catalysed by phosphatidylinositol-4,5-bisphosphate 3-kinase catalytic subunit alpha/beta/delta: pik3cd (112216060), 112227144, pik3ca (112251044), 112260202, zgc:158659 (112265788), 112266167, 112267269; phosphoinositide-3-kinase regulatory subunit alpha/beta/delta: pik3r1, 112226747, 112230790, 112234933, 112244626, 112248937, 112250738, 112250872, 112252131, 112260309, 112260699.
* Phosphatidylinositol-3,4,5-trisphosphate => 1-Phosphatidyl-D-myo-inositol 4,5-bisphosphate. Phosphatidylinositol-3,4,5-trisphosphate + H2O <=> 1-Phosphatidyl-D-myo-inositol 4,5-bisphosphate + Orthophosphate (R04513, EC 3.1.3.67). Catalysed by phosphatidylinositol-3,4,5-trisphosphate 3-phosphatase and dual-specificity protein phosphatase PTEN: 112223442, 112224277, 112253032, 112254533.
* 1-Phosphatidyl-D-myo-inositol 4,5-bisphosphate => 1-Phosphatidyl-1D-myo-inositol 5-phosphate. 1-Phosphatidyl-D-myo-inositol 4,5-bisphosphate + H2O <=> 1-Phosphatidyl-1D-myo-inositol 5-phosphate + Orthophosphate (R08981, EC 3.1.3.78). Catalysed by phosphatidylinositol-4,5-bisphosphate 4-phosphatase: 112226565, 112229181, pip4p1a (112236503), 112239907, 112241833.
* Phosphatidylinositol-3,4,5-trisphosphate => 1-Phosphatidyl-1D-myo-inositol 3,4-bisphosphate. Phosphatidylinositol-3,4,5-trisphosphate + H2O <=> 1-Phosphatidyl-1D-myo-inositol 3,4-bisphosphate + Orthophosphate (R09827, EC 3.1.3.36, 3.1.3.86). Catalysed by inositol polyphosphate 5-phosphatase INPP5B/F: 112221081, 112233599, 112246112, ocrl; phosphatidylinositol-3,4,5-trisphosphate 5-phosphatase 1: 112247793, 112251275; phosphatidylinositol-3,4,5-trisphosphate 5-phosphatase 2: 112220882, 112235809, 112256188, 121839285; inositol polyphosphate 5-phosphatase INPP5E: inpp5e, 112263110; synaptojanin: synj1.
* 1-Phosphatidyl-1D-myo-inositol 3,4-bisphosphate => 1-Phosphatidyl-1D-myo-inositol 4-phosphate. 1-Phosphatidyl-1D-myo-inositol 3,4-bisphosphate + H2O <=> 1-Phosphatidyl-1D-myo-inositol 4-phosphate + Orthophosphate (R06875, EC 3.1.3.64). Catalysed by myotubularin: 112214515, 112237504.
* 1-Phosphatidyl-1D-myo-inositol 4-phosphate => 1,2-Diacyl-sn-glycerol + 1D-myo-Inositol 1,4-bisphosphate. 1-Phosphatidyl-1D-myo-inositol 4-phosphate + H2O <=> 1D-myo-Inositol 1,4-bisphosphate + 1,2-Diacyl-sn-glycerol (R10952, EC 3.1.4.11). Catalysed by phosphatidylinositol phospholipase C, gamma-1: plcg1, 112251330; phosphatidylinositol phospholipase C, delta: plcd3b, plcd4b, 112227605, 112235269, 112235892, plcd4a, 112258602, 112258636, 112259672; phosphatidylinositol phospholipase C, beta: 112214487, 112217984, 112241085, 112246821, 112251519, 112251520, 112255750, 112262454; phosphatidylinositol phospholipase C, gamma-2: plcg2; phosphatidylinositol phospholipase C, epsilon: 112223466, 112224760, 112247188, 112256030; phosphatidylinositol phospholipase C, zeta: 112220510.
* 1-Phosphatidyl-1D-myo-inositol 4-phosphate => 1-Phosphatidyl-D-myo-inositol. 1-Phosphatidyl-1D-myo-inositol 4-phosphate + H2O <=> 1-Phosphatidyl-D-myo-inositol + Orthophosphate (R11680, EC 3.1.3.-). Catalysed by phosphatidylinositol 4-phosphatase: 112227886, sacm1la (112229410), sacm1lb (112236463), 112264306; phosphatidylinositol 4-phosphatase: 112252593, inpp5f (112252798).
* 1-Phosphatidyl-D-myo-inositol => 1-Phosphatidyl-1D-myo-inositol 5-phosphate. ATP + 1-Phosphatidyl-D-myo-inositol <=> ADP + 1-Phosphatidyl-1D-myo-inositol 5-phosphate (R10951, EC 2.7.1.150). Catalysed by 1-phosphatidylinositol-3-phosphate 5-kinase: 112225608, 112238212.

## Other genes on the map
* 112217936: calmodulin-1 [K02183]
* calml4b (112219085): calmodulin-like protein 4 [K02183]
* calm3b (112228803): calmodulin-1 [K02183]
* 112231342: calmodulin-1 isoform X1 [K02183]
* calml4a (112241263): calmodulin-like protein 4a [K02183]
* 112244558: calmodulin-1 [K02183]
* 112244957: calmodulin-1 [K02183]
* 112250465: calmodulin-1 [K02183]
* calm2a (112252861): calmodulin 2a (phosphorylase kinase, delta) [K02183]
* 112255235: LOW QUALITY PROTEIN: calglandulin-like [K02183]
* calm1a (112256797): calmodulin-1 [K02183]
* calm3a (112265077): calmodulin 3a (phosphorylase kinase, delta) [K02183]
* 112266669: calmodulin-1 [K02183]
* 112225772: protein kinase C alpha type-like [K02677; EC 2.7.11.13]
* 112230347: protein kinase C alpha type [K02677; EC 2.7.11.13]
* 112265049: protein kinase C alpha type isoform X1 [K02677; EC 2.7.11.13]
* 112220132: inositol 1,4,5-trisphosphate receptor type 1-like isoform X1 [K04958]
* itpr1b (112254359): inositol 1,4,5-trisphosphate receptor type 1 isoform X1 [K04958]
* 112255286: inositol 1,4,5-trisphosphate receptor type 1-like isoform X1 [K04958]
* 112262812: inositol 1,4,5-trisphosphate receptor type 1 isoform X1 [K04958]
* 112218717: inositol 1,4,5-trisphosphate receptor type 2 isoform X1 [K04959]
* 112232084: inositol 1,4,5-trisphosphate receptor type 2 isoform X1 [K04959]
* 112221364: inositol 1,4,5-trisphosphate receptor type 3-like isoform X1 [K04960]
* 112232649: inositol 1,4,5-trisphosphate receptor type 3 [K04960]
* bpnt2 (112260379): inositol monophosphatase 3 [K15759; EC 3.1.3.7]
* 121844131: LOW QUALITY PROTEIN: protein kinase C beta type-like [K19662; EC 2.7.11.13]
* 121845244: protein kinase C beta type-like [K19662; EC 2.7.11.13]
* 112239941: protein kinase C alpha type-like [K19663; EC 2.7.11.13]
* 112240612: protein kinase C alpha type-like [K19663; EC 2.7.11.13]
